Organism: Triticum dicoccoides
Source: MapMan bin assignment (PLAZA 5.0)

Genes assigned to this bin (2):
- TRIDC1AG010860
- TRIDC1BG013590

MapMan bin: RNA biosynthesis > RNA polymerase II-dependent transcription > RNA polymerase-II assembly and nuclear import > nuclear import factor (RIMA)
Identifier: 15.3.1.2
Parent bin: RNA biosynthesis > RNA polymerase II-dependent transcription > RNA polymerase-II assembly and nuclear import
